# A0A7U3L4H9
Organism: Rattus norvegicus (translated from human by orthology)
Identifier: A0A7U3L4H9

Regulation collected from pathway and interaction resources:
1. Signalling regulators without a cited paper, each inhibits A0A7U3L4H9: Mapk1, Mapk3, Src [Wang]
2. A6HC66 regulates transcription of A0A7U3L4H9 [HTRIdb; PMID 19828020]